Lipids in Caballeronia zhejiangensis OP 1
Subsystem of EMBL GEMs Caballeronia zhejiangensis OP 1, a genome-scale metabolic model of Caballeronia zhejiangensis OP 1. It holds 6 reactions and 5 genes.
The model file names no subsystems; reactions are grouped by the subsystem or pathway that their identifiers have in BiGG, VMH, KEGG or MetaCyc, so a group may be only a fragment of its pathway.

1. Acetyl CoA C acyltransferase  decanoyl CoA (ACACT5r_1), EC 2.3.1.16
   Acetyl-CoA + Decanoyl CoA ⇌ 3-Oxododecanoyl-CoA + CoA  (cytosol)
   Genes: LDZ23_RS01445 [WP_034470589_1]

2. Acetyl CoA C acyltransferase  dodecanoyl CoA (ACACT6r_1)
   Acetyl-CoA + Dodecanoyl CoA n C120CoA ⇌ 3-Oxotetradecanoyl-CoA + CoA  (cytosol)
   Genes: LDZ23_RS01445 [WP_034470589_1]

3. Acyl CoA dehydrogenase  2 methylbutnoyl CoA (ACOAD20), EC 1.3.99.2
   O2 + 2 2-Methylbutanoyl-CoA → 2 H2O + 2 Trans-2-Methylbut-2-enoyl-CoA  (cytosol)
   Genes: LDZ23_RS26415 [WP_008346648_1] or WP_008346754.1

4. Acyl CoA dehydrogenase  decanoyl CoA (ACOAD4_1), EC 1.1.1, 1.3.99.3
   NAD+ + Decanoyl CoA ⇌ Trans-Dec-2-enoyl-CoA + H+ + NADH  (cytosol)
   Genes: LDZ23_RS29410 [WP_008346477_1]

5. Acyl CoA dehydrogenase  dodecanoyl CoA (ACOAD5_1)
   NAD+ + Dodecanoyl CoA n C120CoA ⇌ H+ + NADH + Trans Dodec 2 enoyl CoA  (cytosol)
   Genes: LDZ23_RS29410 [WP_008346477_1]

6. 3 hydroxyacyl CoA dehydrogenase (HACOADr)
   NAD+ + 3-Hydroxy-2-methylpropanoate → H+ + NADH + S Methylmalonate semialdehyde  (cytosol)
   Genes: WP_034470587.1

Genes: LDZ23_RS01445, LDZ23_RS26415, WP_008346754.1, LDZ23_RS29410, WP_034470587.1